EMBL GEMs Flavobacterium degerlachei DSM 15718: Carbohydrates and related molecules
Organism: Flavobacterium degerlachei DSM 15718
3 reactions and 2 genes.
The model file names no subsystems; reactions are grouped by the subsystem or pathway that their identifiers have in BiGG, VMH, KEGG or MetaCyc, so a group may be only a fragment of its pathway.

1. FORAMD, EC 3.5.1.49
   H2O + Formamide -> Formate + Ammonium  (cytosol)

2. Maltodextrin glucosidase  dextrin
   2 H2O + Dextrin -> 2 D-Glucose  (cytosol)
   Genes: WP_091434507.1

3. B phosphoglucomutase, EC 5.4.2.6
   Beta D glucose 6 phosphate <-> Beta D Glucose 1 phosphate  (cytosol)
   Genes: WP_091431534.1

Genes: WP_091434507.1, WP_091431534.1